Amino acid metabolism > biosynthesis > shikimate family > tryptophan > tryptophan synthase heterodimer > subunit beta
Quercus lobata, MapMan bin assignment (PLAZA 5.0)

Identifier: 4.1.5.3.5.2
Parent bin: Amino acid metabolism > biosynthesis > shikimate family > tryptophan > tryptophan synthase heterodimer

Genes assigned to this bin (3):
- QL06p002280
- QL08p012211
- LOC115957871 (tryptophan synthase beta chain 1-like)
